EMBL GEMs Actinoplanes derwentensis DSM 43941: Nitrogen metabolism
Organism: Actinoplanes derwentensis DSM 43941
9 reactions and 8 genes.
The model file names no subsystems; reactions are grouped by the subsystem or pathway that their identifiers have in BiGG, VMH, KEGG or MetaCyc, so a group may be only a fragment of its pathway.

reaction | equation | compartment | EC | gene rule | PMID
Agmatine deaminase | Agmatine + H2O -> H+ + Ammonium + N-Carbamoylputrescine | cytosol | 3.5.3.12 | - | -
N-carbamoylputrescine amidohydrolase | 2 H+ + 2 H2O + N-Carbamoylputrescine -> Bicarbonate + Ammonium + Putrescine | cytosol | - | WP_092540579.1 | -
Allantoinase | Allantoin + H2O -> Allantoate + H+ | cytosol | 3.5.2.5 | WP_092554935.1 or WP_092555101.1 | -
Carboxylic acid dissociation | CO2 + H2O <-> Carbonic acid | cytosol | - | WP_092545950.1 or WP_092554514.1 | -
Nitrate reductase (Ubiquinol-8) | Ubiquinol-8 [cytosol] + Nitrate [periplasm] -> Ubiquinone-8 [cytosol] + H2O [periplasm] + Nitrite [periplasm] | several | - | - | -
Nitric oxide dioxygenase | NADH + 2 Nitric oxide + 2 O2 -> H+ + NAD+ + 2 Nitrate | cytosol | 1.14.12.17 | WP_092555683.1 or WP_092556245.1 | -
Ferredoxin-nitrate reductase | 2 H+ + Nitrate + 2 Reduced ferredoxin -> H2O + Nitrite + 2 Oxidized ferredoxin | cytosol | 1.7.7.2 | WP_092546583.1 | -
Nitric oxide dioxygenase | NADPH + 2 Nitric oxide + 2 O2 -> H+ + NADP+ + 2 Nitrate | cytosol | 1.14.12.17 | WP_092555683.1 or WP_092556245.1 | -
Ureidoglycolate hydrolase | 2 H+ + H2O + (-)-Ureidoglycolate -> CO2 + Glyoxylate + 2 Ammonium | cytosol | 3.5.3.19 | - | -